A KEGG organism pathway
Organism: Corynebacterium pelargi (Prokaryotes > Bacteria > Actinomycetota > Corynebacterium)
The steps and any description are KEGG's general ones. This genome's genes are matched to them by orthology.

[Genes]
  nanA (CPELA_06120): Sialidase A precursor [K01186; EC 3.2.1.18]

Name of this pathway: Other glycan degradation - Corynebacterium pelargi
KEGG pathway cpeg00511
Class: Metabolism > Glycan biosynthesis and metabolism
